Organism: Homo sapiens

Components:
IFNGR1 (Interferon gamma receptor 1, UniProt P15260)
RHOU (Rho-related GTP-binding protein RhoU, UniProt Q7L0Q8)

hu.MAP: huMAP3_08953.1
Evidence: machine learning method evidence used in automatic assertion (ECO:0008004)

Complex: Predicted complex IFNGR1-RHOU
Complex Portal accession: CPX-21763